Pathway: Pentose and glucuronate interconversions - Spiractinospora alimapuensis
KEGG pathway saiu00040
Organism: Spiractinospora alimapuensis (Prokaryotes > Bacteria > Actinomycetota > Spiractinospora)
The steps and any description are KEGG's general ones. This genome's genes are matched to them by orthology.
Class: Metabolism > Carbohydrate metabolism

Reactions:
* UDP-glucose <=> UDP-glucuronate. UDP-glucose + H2O + 2 NAD+ <=> UDP-glucuronate + 2 NADH + 2 H+ (R00286, EC 1.1.1.22). Catalysed by UDPglucose 6-dehydrogenase: J4H86_20350.
* Xylitol <=> D-Xylulose. Xylitol + NAD+ <=> D-Xylulose + NADH + H+ (R01896, EC 1.1.1.14). Catalysed by L-iditol 2-dehydrogenase: J4H86_13490.
* D-Xylulose <=> D-Xylulose 5-phosphate. ATP + D-Xylulose <=> ADP + D-Xylulose 5-phosphate (R01639, EC 2.7.1.17). Catalysed by xylulokinase: J4H86_09100, J4H86_12620.
* D-Glucose 1-phosphate => UDP-glucose. UTP + D-Glucose 1-phosphate <=> Diphosphate + UDP-glucose (R00289, EC 2.7.7.9). Catalysed by UTP--glucose-1-phosphate uridylyltransferase: galU (J4H86_21355).
* L-Xylulose <=> L-Xylulose 1-phosphate. ATP + L-Xylulose <=> ADP + L-Xylulose 1-phosphate (R01902, EC 2.7.1.5). Catalysed by rhamnulokinase: J4H86_09660.
* L-Xylulose <=> L-Lyxose (R01906, EC 5.3.1.-). Catalysed by L-rhamnose isomerase / sugar isomerase: rhaI (J4H86_09645).
* 2-Dehydro-3-deoxy-D-xylonate => 2,5-Dioxopentanoate. 2-Dehydro-3-deoxy-D-xylonate <=> 2,5-Dioxopentanoate + H2O (R09186, EC 4.2.1.141). Catalysed by 2-dehydro-3-deoxy-D-arabinonate dehydratase: J4H86_18420.
* 2,5-Dioxopentanoate => 2-Oxoglutarate. 2,5-Dioxopentanoate + NADP+ + H2O <=> 2-Oxoglutarate + NADPH + H+ (R00264, EC 1.2.1.26). Catalysed by 2,5-dioxopentanoate dehydrogenase: J4H86_24470; 2,5-dioxopentanoate dehydrogenase: J4H86_26940.
* 2,5-Dioxopentanoate => 2-Oxoglutarate. 2,5-Dioxopentanoate + NAD+ + H2O <=> 2-Oxoglutarate + NADH + H+ (R11768, EC 1.2.1.-). Catalysed by alpha-ketoglutaric semialdehyde dehydrogenase: J4H86_01550, J4H86_07145.
* D-Xylose <=> D-Xylulose (R01432, EC 5.3.1.5). Catalysed by xylose isomerase: xylA (J4H86_21645).
* D-Ribulose 5-phosphate <=> D-Xylulose 5-phosphate (R01529, EC 5.1.3.1). Catalysed by ribulose-phosphate 3-epimerase: rpe (J4H86_05200).
* D-Ribitol 5-phosphate <=> D-Ribulose 5-phosphate. D-Ribitol 5-phosphate + NADP+ <=> D-Ribulose 5-phosphate + NADPH + H+ (R01525, EC 1.1.1.405). Catalysed by ribitol-5-phosphate 2-dehydrogenase (NADP+) / D-ribitol-5-phosphate cytidylyltransferase: J4H86_12520.
* D-Ribulose <=> D-Ribulose 5-phosphate. ATP + D-Ribulose <=> ADP + D-Ribulose 5-phosphate (R01526, EC 2.7.1.16, 2.7.1.47). Catalysed by L-ribulokinase: araB (J4H86_07560); D-ribulokinase: J4H86_23770.
* D-Ribulose 1-phosphate <=> Glycerone phosphate + Glycolaldehyde (R12696, EC 4.1.2.17). Catalysed by L-fuculose-phosphate aldolase: J4H86_09435.
* L-Arabinose <=> L-Ribulose (R01761, EC 5.3.1.4). Catalysed by L-arabinose isomerase: J4H86_07550.
* L-Ribulose <=> L-Ribulose 5-phosphate. ATP + L-Ribulose <=> ADP + L-Ribulose 5-phosphate (R02439, EC 2.7.1.16). Catalysed by L-ribulokinase: araB.
* L-Ribulose 5-phosphate <=> D-Xylulose 5-phosphate (R05850, EC 5.1.3.4). Catalysed by L-ribulose-5-phosphate 4-epimerase: J4H86_07555.
* D-Ribitol 5-phosphate <=> CDP-ribitol. CTP + D-Ribitol 5-phosphate <=> Diphosphate + CDP-ribitol (R02921, EC 2.7.7.40). Catalysed by ribitol-5-phosphate 2-dehydrogenase (NADP+) / D-ribitol-5-phosphate cytidylyltransferase: J4H86_12520.
